A KEGG organism pathway
Organism: Acinetobacter larvae (Prokaryotes > Bacteria > other Gammaproteobacteria > Acinetobacter)
The steps and any description are KEGG's general ones. This genome's genes are matched to them by orthology.

[Genes]
* BFG52_15680: single-stranded-DNA-specific exonuclease RecJ [K07462; EC 3.1.-.-]
* BFG52_14775: recombinase RecB [K03111]
* BFG52_00015: DNA recombination protein RecF [K03629]
* BFG52_12175: DNA repair protein RecO [K03584]
* BFG52_09425: recombination protein RecR [K06187]
* BFG52_10235: recombinase RecA [K03553]
* BFG52_12825: DNA polymerase I [K02335; EC 2.7.7.7]
* BFG52_04375: Holliday junction DNA helicase RuvA [K03550]
* BFG52_04370: Holliday junction DNA helicase RuvB [K03551; EC 5.6.2.4]
* BFG52_06210: crossover junction endodeoxyribonuclease RuvC [K01159; EC 3.1.21.10]
* BFG52_01985: ATP-dependent DNA helicase RecG [K03655; EC 5.6.2.4]
* BFG52_01585: exonuclease V subunit beta [K03582; EC 3.1.11.5]
* BFG52_01580: exonuclease V subunit gamma [K03583; EC 3.1.11.5]
* BFG52_01590: exodeoxyribonuclease V subunit alpha [K03581; EC 3.1.11.5]
* BFG52_08895: DNA polymerase III subunit alpha [K02337; EC 2.7.7.7]
* BFG52_00010: DNA polymerase III subunit beta [K02338; EC 2.7.7.7]
* BFG52_06330: hypothetical protein [K02343; EC 2.7.7.7]
* BFG52_13215: DNA polymerase III subunit delta [K02340; EC 2.7.7.7]
* BFG52_06090: DNA polymerase III subunit delta' [K02341; EC 2.7.7.7]
* BFG52_11340: DNA polymerase III subunit epsilon [K14159; EC 3.1.26.4, 2.7.7.7]
* BFG52_15560: DNA polymerase III subunit chi [K02339; EC 2.7.7.7]
* BFG52_01670: primosomal protein N' [K04066; EC 5.6.2.4]

The pathway described above: Homologous recombination - Acinetobacter larvae
KEGG pathway ala03440
Class: Genetic Information Processing > Replication and repair
